Organism: Setaria italica
Source: MapMan bin assignment (PLAZA 5.0)

MnmA pathway (1):
Seita.9G521300

GTPase (1):
Seita.6G141100

MapMan bin: RNA processing > organelle machinery > RNA modification > tRNA modification
Identifier: 16.11.3.1
Parent bin: RNA processing > organelle machinery > RNA modification
Child terms with annotated genes: RNA processing > organelle machinery > RNA modification > tRNA modification > MnmA pathway (1); RNA processing > organelle machinery > RNA modification > tRNA modification > GTPase (TrmE) (1)
